MapMan bin: Multi-process regulation > G-protein-dependent signalling > heterotrimeric G-protein complex > canonical component alpha (GPA)
Species: Pisum sativum
Database: MapMan bin assignment (PLAZA 5.0)
Identifier: 27.9.2.1
Parent bin: Multi-process regulation > G-protein-dependent signalling > heterotrimeric G-protein complex

Genes assigned to this bin (2):
- Psat5g034360
- Psat6g021680
